# Styrene degradation - Mammaliicoccus stepanovicii
KEGG pathway sste00643
Organism: Mammaliicoccus stepanovicii (Prokaryotes > Bacteria > Bacilli > Mammaliicoccus)
Projected from a reference pathway through KEGG orthologs, so not all of it need apply to this organism.
Class: Metabolism > Xenobiotics biodegradation and metabolism

Reactions
  Lactoyl-CoA => (S)-Lactate. Lactoyl-CoA + Acetate <=> (S)-Lactate + Acetyl-CoA (R05508, EC 2.8.3.1). Catalysed by propionate CoA-transferase: ctfA (SAMEA4384403_0202).
  3-Vinylcatechol => 2-Hydroxy-6-oxoocta-2,4,7-trienoate. 3-Vinylcatechol + Oxygen <=> 2-Hydroxy-6-oxoocta-2,4,7-trienoate (R05404, EC 1.13.11.2). Catalysed by catechol 2,3-dioxygenase: catE (SAMEA4384403_0374).
